Asparagine biosynthesis in Halocella SP3-1

Genome GCF_003953885.1 (Clostridia); 1 of 2 orthologous groups present.

- AsnB, Asparagine synthetase B (glutamine-hydrolyzing) (COG0367; EC 6.3.5.4): D7D81_RS02035 (WP_125986839.1, 613 aa), D7D81_RS11660 (WP_125990176.1, 613 aa)
  L-aspartate + L-glutamine + ATP + H2O = L-asparagine + L-glutamate + AMP + diphosphate + H(+)
Not found in this genome: AsnA (COG2502)
